Organism: Flavobacterium beibuense F44-8. Proteins placed by automatic annotation (unreviewed entries).

Sub-pathway: N(2)-acetyl-L-ornithine from L-glutamate
Step 2 of 4: acetylglutamate kinase (EC 2.7.2.8). Genes: argB (Q763_05270, A0A0A2LQD5)
  N-acetyl-L-glutamate + ATP = N-acetyl-L-glutamyl 5-phosphate + ADP [RHEA:14629]
Step 3 of 4: N-acetyl-gamma-glutamyl-phosphate reductase (EC 1.2.1.38). Genes: argC (Q763_05285, A0A0A2M2E7)
  N-acetyl-L-glutamate 5-semialdehyde + phosphate + NADP(+) = N-acetyl-L-glutamyl 5-phosphate + NADPH + H(+) [RHEA:21588]

Sub-pathway: carbamoyl phosphate from bicarbonate
Step 1 of 1: carbamoyl-phosphate synthase (glutamine-hydrolyzing) (EC 6.3.5.5). Genes: carA (Q763_00505, A0A0A2M7K5)
  hydrogencarbonate + L-glutamine + 2 ATP + H2O = carbamoyl phosphate + L-glutamate + 2 ADP + phosphate + 2 H(+) [RHEA:18633]
  L-glutamine + H2O = L-glutamate + NH4(+) [RHEA:15889]

Sub-pathway: L-arginine from L-ornithine and carbamoyl phosphate
Step 3 of 3: argininosuccinate lyase (EC 4.3.2.1). Genes: argH (Q763_05260, A0A0A2M2E1)
  2-(N(omega)-L-arginino)succinate = fumarate + L-arginine [RHEA:24020]

Not placed at a step:
Member: N-succinylornithine carbamoyltransferase (EC 2.1.3.11). Genes: argF' (Q763_05275, A0A0A2LTB9)
  N(2)-succinyl-L-ornithine + carbamoyl phosphate = N(2)-succinyl-L-citrulline + phosphate + H(+) [RHEA:25884]
Other members. Genes: Q763_05290 (A0A0A2LT59)

Pathway: L-arginine biosynthesis (amino-acid biosynthesis) in Flavobacterium beibuense F44-8.
